A KEGG organism pathway
Organism: Janibacter alittae (Prokaryotes > Bacteria > Actinomycetota > Janibacter)
Derived from the reference map by orthology, which does not show that the pathway is active here.
Only part of this genome's gene assignments is listed here.

Interactions and regulation (reference wiring, genes placed by orthology):
  Key: -> activation, -| inhibition, => induced expression, =| repressed expression, --- binding, -+- dissociation, ..> indirect effect, -/- lost interaction, ... state change.
  Cobamide coenzyme -> V1351_02905 [MUT]
  Cobamide coenzyme --- meaB
  meaB --- V1351_02905 [MUT]

Genes:
  metH (V1351_08295): 5-methyltetrahydrofolate--homocysteine methyltransferase [K00548; EC 2.1.1.13]
  V1351_02905: methylmalonyl-CoA mutase family protein [K01847; EC 5.4.99.2]
  meaB (V1351_02915): GTPase [K07588; EC 3.6.5.-]
  meaB (V1351_04390): GTPase [K07588; EC 3.6.5.-]

This pathway is Cobalamin transport and metabolism - Janibacter alittae.
KEGG pathway jai04980
Class: Organismal Systems > Digestive system
